Pathway: Cobalamin transport and metabolism - Thermosulfidibacter takaii
KEGG pathway ttk04980
Organism: Thermosulfidibacter takaii (Prokaryotes > Bacteria > Thermosulfidibacterota > Thermosulfidibacter)
Genes are placed on KEGG's reference pathway by orthology. The organism may not use every step.
Class: Organismal Systems > Digestive system

Interactions and regulation (reference wiring, genes placed by orthology):
Key: -> activation, -| inhibition, => induced expression, =| repressed expression, --- binding, -+- dissociation, ..> indirect effect, -/- lost interaction, ... state change.
Cobamide coenzyme --- argK

Genes:
argK (TST_1027): LAO/AO transport system kinase [K07588; EC 3.6.5.-]
metH (TST_1738): 5-methyltetrahydrofolate--homocysteine methyltransferase [K00548; EC 2.1.1.13]
